Transport, extracellular in Hellea balneolensis DSM 19091
Subsystem of EMBL GEMs Hellea balneolensis DSM 19091, a genome-scale metabolic model of Hellea balneolensis DSM 19091. It holds 33 reactions and 17 genes.
The model file names no subsystems; reactions are grouped by the subsystem or pathway that their identifiers have in BiGG, VMH, KEGG or MetaCyc, so a group may be only a fragment of its pathway.

- Acetaldehyde [extracellular space] <-> Acetaldehyde [cytosol]. Acetaldehyde reversible transport, spontaneous (no gene).
- L-Alanine [extracellular space] + H+ [extracellular space] <-> L-Alanine [cytosol] + H+ [cytosol]. L alanine reversible transport via proton symport, encoded by WP_026942404.1.
- L-Alanine [extracellular space] + Sodium [extracellular space] -> L-Alanine [cytosol] + Sodium [cytosol]. Alanine-Sodium symporter, encoded by WP_026942404.1.
- L-Arginine [extracellular space] + H+ [extracellular space] -> L-Arginine [cytosol] + H+ [cytosol]. L arganine reversible transport via proton symport, encoded by WP_026941900.1.
- Benzoate [extracellular space] <-> Benzoate [cytosol]. Benzoate transport (diffusion), spontaneous (no gene).
- Choline [extracellular space] + H+ [extracellular space] <-> Choline [cytosol] + H+ [cytosol]. Choline transport via proton symport, encoded by WP_084168905.1.
- CO2 [extracellular space] <-> CO2 [cytosol]. CO2 transporter via diffusion, spontaneous (no gene).
- Deoxyadenosine [extracellular space] + H+ [extracellular space] -> Deoxyadenosine [cytosol] + H+ [cytosol]. Deoxyadenosine transport in via proton symport, encoded by WP_026941647.1.
- Deoxycytidine [extracellular space] + H+ [extracellular space] -> Deoxycytidine [cytosol] + H+ [cytosol]. Deoxycytidine transport in via proton symport, encoded by WP_026941647.1.
- ATP [cytosol] + H2O [cytosol] + Deoxyribose [extracellular space] -> ADP [cytosol] + H+ [cytosol] + Phosphate [cytosol] + Deoxyribose [cytosol]. Deoxyribose transport via ABC system, no gene assigned.
- Deoxyuridine [extracellular space] + H+ [extracellular space] -> Deoxyuridine [cytosol] + H+ [cytosol]. Deoxyuridine transport in via proton symport, encoded by WP_026941647.1.
- Ethanolamine [extracellular space] <-> Ethanolamine [cytosol]. Ethanolamine transport via diffusion  extracellular, no gene assigned.
- D-Glyceraldehyde [extracellular space] <-> D-Glyceraldehyde [cytosol]. Glyceraldehyde facilitated diffusion, encoded by WP_026942757.1.
- Glycolate [extracellular space] + H+ [extracellular space] <-> Glycolate [cytosol] + H+ [cytosol]. Glycolate transport via proton symport, reversible, no gene assigned.
- Glycerol [cytosol] <-> Glycerol [extracellular space]. Glycerol transport via channel, encoded by WP_026942757.1.
- Glycine [extracellular space] + H+ [extracellular space] <-> Glycine [cytosol] + H+ [cytosol]. Glycine reversible transport via proton symport, encoded by WP_026942404.1.
- H2O [extracellular space] <-> H2O [cytosol]. H2O transport via diffusion, spontaneous (no gene).
- Hydrogen sulfide [extracellular space] <-> Hydrogen sulfide [cytosol]. H2St, spontaneous (no gene).
- H+ [extracellular space] + Potassium [extracellular space] -> H+ [cytosol] + Potassium [cytosol]. Potassium reversible transport  via proton symport, encoded by WP_026942271.1 or WP_026942593.1.
- Sodium [cytosol] + H+ [extracellular space] -> H+ [cytosol] + Sodium [extracellular space]. Sodium proton antiporter  HNA is 11, encoded by WP_026941683.1 or WP_026942890.1 or WP_084168901.1.
- Ammonium [extracellular space] <-> Ammonium [cytosol]. Ammonia reversible transport, encoded by WP_026942704.1 (can also be spontaneous).
- NMN [extracellular space] -> NMN [cytosol]. NMN permease, encoded by WP_026941621.1.
- O2 [extracellular space] <-> O2 [cytosol]. O2 transport  diffusion, spontaneous (no gene).
- H+ [extracellular space] + L-Proline [extracellular space] <-> H+ [cytosol] + L-Proline [cytosol]. L proline reversible transport via proton symport, encoded by WP_034389116.1.
- Sodium [extracellular space] + L-Proline [extracellular space] -> Sodium [cytosol] + L-Proline [cytosol]. Na+/Proline-L symporter, encoded by WP_034389116.1.
- Ornithine [cytosol] + Putrescine [extracellular space] <-> Putrescine [cytosol] + Ornithine [extracellular space]. Putrescine/ornithine antiporter, encoded by WP_026942090.1.
- Sodium [extracellular space] + L-Serine [extracellular space] -> Sodium [cytosol] + L-Serine [cytosol]. L-serine via sodium symport, encoded by WP_026942541.1.
- 2 Sodium [extracellular space] + Sulfate [extracellular space] -> 2 Sodium [cytosol] + Sulfate [cytosol]. SO4t4 2, encoded by WP_026940524.1.
- Spermidine [cytosol] + H+ [extracellular space] -> H+ [cytosol] + Spermidine [extracellular space]. Spermidine transport out via proton antiport, encoded by WP_051279233.1.
- H+ [extracellular space] + Succinate [extracellular space] <-> H+ [cytosol] + Succinate [cytosol]. Succinate transport via proton symport, no gene assigned.
- Sodium [extracellular space] + L-Threonine [extracellular space] -> Sodium [cytosol] + L-Threonine [cytosol]. L-threonine  via sodium symport, encoded by WP_026942541.1.
- Urea [extracellular space] <-> Urea [cytosol]. Urea transport via facilitate diffusion, encoded by WP_026942757.1.
- H+ [extracellular space] + Uridine [extracellular space] -> H+ [cytosol] + Uridine [cytosol]. Uridine transport in via proton symport, encoded by WP_026941647.1.

Genes: WP_026942404.1, WP_026941900.1, WP_084168905.1, WP_026941647.1, WP_026942757.1, WP_026942271.1, WP_026942593.1, WP_026941683.1, WP_026942890.1, WP_084168901.1, WP_026942704.1, WP_026941621.1, WP_034389116.1, WP_026942090.1, WP_026942541.1, WP_026940524.1, WP_051279233.1